MapMan bin: Vesicle trafficking > Golgi-ER retrograde trafficking > vesicle tethering > DSL1 tethering complex > component MIP1
Species: Vaccinium macrocarpon
Database: MapMan bin assignment (PLAZA 5.0)
Identifier: 22.2.3.2.2
Parent bin: Vesicle trafficking > Golgi-ER retrograde trafficking > vesicle tethering > DSL1 tethering complex

Genes assigned to this bin (1):
- vmacro12148
